Lysine degradation - Mycobacterium paraterrae
KEGG pathway mpaa00310
Organism: Mycobacterium paraterrae (Prokaryotes > Bacteria > Actinomycetota > Mycobacterium)
The steps and any description are KEGG's general ones. This genome's genes are matched to them by orthology.
Class: Metabolism > Amino acid metabolism

[Reactions]
- 5-Aminopentanoate <=> 5-Oxopentanoate. 5-Aminopentanoate + 2-Oxoglutarate <=> 5-Oxopentanoate + L-Glutamate (R02274, EC 2.6.1.48). Catalysed by 4-aminobutyrate aminotransferase / (S)-3-amino-2-methylpropionate transaminase / 5-aminovalerate transaminase: gabT (MKK62_14650).
- 5-Oxopentanoate <=> Glutarate. 5-Oxopentanoate + NAD+ + H2O <=> Glutarate + NADH + H+ (R02401, EC 1.2.1.20). Catalysed by succinate-semialdehyde dehydrogenase / glutarate-semialdehyde dehydrogenase: MKK62_07015, MKK62_18060, MKK62_23025, MKK62_25625.
- Glutaryl-CoA => Crotonoyl-CoA. Glutaryl-CoA + Electron-transferring flavoprotein <=> Crotonoyl-CoA + Reduced electron-transferring flavoprotein + CO2 (R02488, EC 1.3.8.6). Catalysed by glutaryl-CoA dehydrogenase: MKK62_22195.
- Crotonoyl-CoA => (S)-3-Hydroxybutanoyl-CoA. (S)-3-Hydroxybutanoyl-CoA <=> Crotonoyl-CoA + H2O (R03026, EC 4.2.1.17). Catalysed by enoyl-CoA hydratase: MKK62_05530, MKK62_08115, MKK62_13755, MKK62_16910; 3-hydroxyacyl-CoA dehydrogenase / enoyl-CoA hydratase / 3-hydroxybutyryl-CoA epimerase: MKK62_04095.
- (S)-3-Hydroxybutanoyl-CoA <=> Acetoacetyl-CoA. (S)-3-Hydroxybutanoyl-CoA + NAD+ <=> Acetoacetyl-CoA + NADH + H+ (R01975, EC 1.1.1.35). Catalysed by 3-hydroxyacyl-CoA dehydrogenase / enoyl-CoA hydratase / 3-hydroxybutyryl-CoA epimerase: MKK62_04095.
- Acetoacetyl-CoA => Acetyl-CoA. 2 Acetyl-CoA <=> CoA + Acetoacetyl-CoA (R00238, EC 2.3.1.9). Catalysed by acetyl-CoA C-acetyltransferase: MKK62_01565, MKK62_02665, MKK62_03080, MKK62_04090, MKK62_04350, MKK62_04620, MKK62_05565, MKK62_07395, MKK62_07575, MKK62_12365, MKK62_22965.
- Enzyme N6-(dihydrolipoyl)lysine => Enzyme N6-(lipoyl)lysine. Enzyme N6-(dihydrolipoyl)lysine + NAD+ <=> Enzyme N6-(lipoyl)lysine + NADH + H+ (R07618, EC 1.8.1.4). Catalysed by dihydrolipoyl dehydrogenase: lpdA (MKK62_21480).
- 4-Trimethylammoniobutanal => 4-Trimethylammoniobutanoate. 4-Trimethylammoniobutanal + NAD+ + H2O <=> 4-Trimethylammoniobutanoate + NADH + H+ (R03283, EC 1.2.1.3). Catalysed by aldehyde dehydrogenase (NAD+): MKK62_03035, MKK62_03920, MKK62_07530, MKK62_07965, MKK62_09395, MKK62_09580, MKK62_23075, MKK62_23535, MKK62_23890, MKK62_25490.
